# Protein homeostasis > ubiquitin-proteasome system > ubiquitin-fold protein conjugation > Cullin-based ubiquitylation complexes > CUL3-BTB E3 ubiquitin ligase complexes > BTB/POZ substrate adaptor activities > substrate adaptor (BPM)

Organism: Brassica rapa
Source: MapMan bin assignment (PLAZA 5.0)

Genes assigned to this bin (10):
BraA03t11458Z, BraA01t04562Z, BraA02t05609Z, BraA10t44132Z, BraA03t10244Z, BraA01t04451Z, BraA03t10352Z, BraA04t18479Z, BraA05t22897Z, BraA03t12632Z

Identifier: 19.2.2.8.2.2.6
Parent bin: Protein homeostasis > ubiquitin-proteasome system > ubiquitin-fold protein conjugation > Cullin-based ubiquitylation complexes > CUL3-BTB E3 ubiquitin ligase complexes > BTB/POZ substrate adaptor activities
